# Protein modification > glycosylation > N-linked glycosylation > dolichol-phosphate-linked oligosaccharide precursor assembly > UDP-N-acetylglucosamine-phosphate transferase (ALG7)

Organism: Sorghum bicolor
Source: MapMan bin assignment (PLAZA 5.0)

Genes assigned to this bin (1):
- LOC8072260 (UDP-N-acetylglucosamine--dolichyl-phosphate N-acetylglucosaminephosphotransferase)

Identifier: 18.1.1.4.1
Parent bin: Protein modification > glycosylation > N-linked glycosylation > dolichol-phosphate-linked oligosaccharide precursor assembly
